Vesicle trafficking > post-Golgi trafficking > vesicle tethering > RAB-GTPase membrane association
Lonicera japonica, MapMan bin assignment (PLAZA 5.0)

Identifier: 22.3.4.4
Parent bin: Vesicle trafficking > post-Golgi trafficking > vesicle tethering
Child terms with annotated genes: Vesicle trafficking > post-Golgi trafficking > vesicle tethering > RAB-GTPase membrane association > RAB-GTPase geranylgeranyltransferase (RGT) complex (5); Vesicle trafficking > post-Golgi trafficking > vesicle tethering > RAB-GTPase membrane association > RAB-GTPase GDP-dissociation inhibitor (RAB-GDI) (3); Vesicle trafficking > post-Golgi trafficking > vesicle tethering > RAB-GTPase membrane association > RAB-GDI displacement factor (GDF) activities (13)

Vesicle trafficking > post-Golgi trafficking > vesicle tethering > RAB-GTPase membrane association > RAB-GTPase geranylgeranyltransferase (RGT) complex (5):
Lj3C848T13 Lj4A589T43 Lj4A600T32 Lj4A739G25 Lj4C235G2

Vesicle trafficking > post-Golgi trafficking > vesicle tethering > RAB-GTPase membrane association > RAB-GTPase GDP-dissociation inhibitor (RAB-GDI) (3):
- Lju124A6G5
- Lju188A2G31
- Lju470A1G8

Vesicle trafficking > post-Golgi trafficking > vesicle tethering > RAB-GTPase membrane association > RAB-GDI displacement factor (GDF) activities (13):
Lj3C962G6, Lj9P662T17, Lj1P901T29, Lj3P785T10, Lj8A154T78, Lj2P1093T63, Lj3P946T25, Lj9P517T46, Lj1C840T8, Lj3C962T8, Lj3C383T1, Lj2C67T3, Lj2C88G6
